Organism: Maribacter litoralis. Proteins placed by automatic annotation (unreviewed entries).

Sub-pathway: N-formimidoyl-L-glutamate from L-histidine
Step 1 of 3: histidine ammonia-lyase (EC 4.3.1.3). Genes: hutH (MARI151_30325, A0A653SU49)
  L-histidine = trans-urocanate + NH4(+) [RHEA:21232]
Step 2 of 3: urocanate hydratase (EC 4.2.1.49). Genes: hutU (MARI151_30323, A0A653STV8)
  4-imidazolone-5-propanoate = trans-urocanate + H2O [RHEA:13101]

Sub-pathway: L-glutamate from N-formimidoyl-L-glutamate (hydrolase route)
Step 1 of 1: formimidoylglutamase (EC 3.5.3.8). Genes: hutG (MARI151_30322, A0A653SIB5)
  N-formimidoyl-L-glutamate + H2O = formamide + L-glutamate [RHEA:22492]

Pathway: L-histidine degradation into L-glutamate (amino-acid degradation) in Maribacter litoralis.
